Pantothenate/CoA biosynthesis in Aquabacterium olei NBRC 110486

Genome GCF_003100395.1 (Betaproteobacteria); 6 of 13 orthologous groups present.

- PanB, Ketopantoate hydroxymethyltransferase (COG0413; EC 2.1.2.11): DEH84_RS10965 (WP_109036888.1, 274 aa)
  (6R)-5,10-methylene-5,6,7,8-tetrahydrofolate + 3-methyl-2-oxobutanoate + H2O = 2-dehydropantoate + (6S)-5,6,7,8-tetrahydrofolate
- PanD, Aspartate 1-decarboxylase (COG0853; EC 4.1.1.11): DEH84_RS16745 (WP_109037994.1, 121 aa)
  L-aspartate + H(+) = beta-alanine + CO2
- PanC, Pantothenate synthetase (pantoate--beta-alanine ligase, AMP-forming) (COG0414; EC 6.3.2.1): DEH84_RS10960 (WP_109036887.1, 291 aa)
  (R)-pantoate + beta-alanine + ATP = (R)-pantothenate + AMP + diphosphate + H(+)
- CoaBC, Phosphopantothenoylcysteine synthetase (COG0452; EC 4.1.1.36;EC 6.3.2.5): DEH84_RS05975 (WP_109035662.1, 410 aa)
  N-[(R)-4-phosphopantothenoyl]-L-cysteine + H(+) = (R)-4'-phosphopantetheine + CO2; (R)-4'-phosphopantothenate + L-cysteine + CTP = N-[(R)-4-phosphopantothenoyl]-L-cysteine + CMP + diphosphate + H(+)
- CoaD, Phosphopantetheine adenylyltransferase (COG0669; EC 2.7.7.3): DEH84_RS10850 (WP_245932775.1, 150 aa)
  (R)-4'-phosphopantetheine + ATP + H(+) = 3'-dephospho-CoA + diphosphate
- CoaE, Dephospho-CoA kinase (COG0237; EC 2.7.1.24): DEH84_RS13800 (WP_170119677.1, 206 aa)
  3'-dephospho-CoA + ATP = ADP + CoA + H(+)
Not found in this genome: PanE (COG1893), GadA (COG0076), aPPS (COG1701), CoaA (COG1072), PanK (COG5146), PoK (COG1829), CAB4 (COG1019)
